Tyrosine metabolism in Moniliophthora perniciosa (strain FA553 / isolate CP02)
Subsystem of Path2Models BMID000000141409, a genome-scale metabolic model of Moniliophthora perniciosa (strain FA553 / isolate CP02). It holds 17 reactions and 15 genes.
The model assigns no subsystems; reactions are grouped by the KEGG pathway of their KEGG reaction, so a group may be only a fragment of its pathway. Arrows are two-way because the pipeline did not curate directions.

1. Succinate-semialdehyde:NADP+ oxidoreductase, EC 1.2.1.16, 1.2.1.79
   2 H(+) + succinate(2-) + NADPH <=> 4-oxobutanoate + H2O + NADP(+)  (intracellular)
   Genes: MPER_03862
   KEGG R00714

2. Succinate-semialdehyde:NAD+ oxidoreductase, EC 1.2.1.16, 1.2.1.24
   2 H(+) + NADH(2-) + succinate(2-) <=> 4-oxobutanoate + H2O + NAD(+)  (intracellular)
   Genes: MPER_03862
   KEGG R00713

3. 3,4-dihydroxyphenylethyleneglycol:NAD+ oxidoreductase, EC 1.1.1.1
   3,4-dihydroxyphenylethyleneglycol + NAD(+) <=> H(+) + NADH(2-) + 3,4-dihydroxymandelaldehyde  (intracellular)
   Genes: MPER_03004 or MPER_05513 or MPER_06392
   KEGG R04880

4. 4-hydroxy-2-oxo-heptandioate succinate semialdehyde-lyase (pyruvate-forming), EC 4.1.2.-, 4.1.2.n4
   4-oxobutanoate + pyruvate <=> 4-hydroxy-2-ketopimelate  (intracellular)
   Genes: MPER_09012
   KEGG R01645, R01647

5. Homogentisate:oxygen 1,2-oxidoreductase (decyclizing), EC 1.13.11.5
   H(+) + 4-maleylacetoacetate <=> homogentisate + dioxygen  (intracellular)
   Genes: MPER_08700 or MPER_16217
   KEGG R02519

6. 5,6-dihydroxyindole:oxygen oxidoreductase, EC 1.14.18.1
   2 H2O + 2 indole-5,6-quinone <=> 2 5,6-dihydroxyindole + dioxygen  (intracellular)
   Genes: MPER_00316 or MPER_10173 or MPER_11172
   KEGG R04884

7. L-Tyrosine,L-dopa:oxygen oxidoreductase, EC 1.10.3.1, 1.14.18.1
   L-dopa zwitterion + dioxygen + L-tyrosine zwitterion <=> L-dopaquinone zwitterion + H2O + L-dopa zwitterion  (intracellular)
   Genes: MPER_00316 or MPER_10173 or MPER_11172
   KEGG R02078

8. 3,4-Dihydroxy-L-phenylalanine carboxy-lyase, EC 4.1.1.25, 4.1.1.28
   H(+) + L-dopa zwitterion <=> CO(2) + dopamine  (intracellular)
   Genes: MPER_08945
   KEGG R02080

9. L-tyrosine carboxy-lyase (tyramine-forming), EC 4.1.1.25, 4.1.1.28
   H(+) + L-tyrosine zwitterion <=> CO(2) + tyramine  (intracellular)
   Genes: MPER_08945
   KEGG R00736

10. Tyramine:oxygen oxidoreductase(deaminating)(flavin-containing), EC 1.4.3.21, 1.4.3.22, 1.4.3.4, 1.4.3.6, 1.4.9.2
   H2O + dioxygen + tyramine <=> NH4(+) + hydrogen peroxide + (4-hydroxyphenyl)acetaldehyde  (intracellular)
   Genes: MPER_07393
   KEGG R02382

11. 4-(2-Aminoethyl)-1,2-benzenediol:oxygen oxidoreductase(deaminating)(flavin-containing), EC 1.4.3.21, 1.4.3.4, 1.4.3.6, 1.4.9.2
   H2O + dopamine + dioxygen <=> 3,4-dihydroxyphenylacetaldehyde + NH4(+) + hydrogen peroxide  (intracellular)
   Genes: MPER_07393
   KEGG R04300

12. L-Tyrosine:oxygen oxidoreductase (deaminating), EC 1.4.3.2
   H(+) + H2O + dioxygen + L-tyrosine zwitterion <=> H(+) + NH4(+) + 3-(4-hydroxyphenyl)pyruvate + hydrogen peroxide  (intracellular)
   Genes: MPER_08751 or MPER_12613
   KEGG R00729

13. L-tyrosine:2-oxoglutarate aminotransferase, EC 2.6.1.1, 2.6.1.5, 2.6.1.57, 2.6.1.9
   2-oxoglutarate + L-tyrosine zwitterion <=> 3-(4-hydroxyphenyl)pyruvate + L-glutamate  (intracellular)
   Genes: MPER_08751 or MPER_12613
   KEGG R00734

14. L-tyrosine:pyruvate aminotransferase, EC 2.6.1.58
   pyruvate + L-tyrosine zwitterion <=> 3-(4-hydroxyphenyl)pyruvate + L-alanine zwitterion  (intracellular)
   Genes: MPER_08751 or MPER_12613
   KEGG R09254

15. 1,2-Benzenediol:oxygen oxidoreductase, EC 1.10.3.1, 1.14.18.1
   dioxygen + 2 L-tyrosine zwitterion <=> 2 L-dopa zwitterion  (intracellular)
   Genes: MPER_00316 or MPER_10173 or MPER_11172
   KEGG R00031, R00731

16. L-Tyrosine,tetrahydrobiopterin:oxygen oxidoreductase (3-hydroxylating), EC 1.14.16.2
   5,6,7,8-tetrahydrobiopterin + dioxygen + L-tyrosine zwitterion <=> H2O + D-erythro-7,8-dihydrobiopterin + L-dopa zwitterion  (intracellular)
   Genes: MPER_00316 or MPER_10173 or MPER_11172
   KEGG R01815

17. R03943, EC 2.1.1.-
   H(+) + S-adenosyl-L-homocysteine + Hordenine <=> S-adenosyl-L-methionine + N-methyltyraminium  (intracellular)
   Genes: MPER_11317
   KEGG R03943

Genes: MPER_03862, MPER_03004, MPER_05513, MPER_06392, MPER_08945, MPER_08700, MPER_16217, MPER_08751, MPER_12613, MPER_00316, MPER_10173, MPER_11172, MPER_09012, MPER_07393, MPER_11317